A KEGG organism pathway
Organism: Empedobacter falsenii (Prokaryotes > Bacteria > Bacteroidota > Empedobacter)
Projected from a reference pathway through KEGG orthologs, so not all of it need apply to this organism.

[Reaction sequence 1]
Step 1: L-Aspartate => 4-Phospho-L-aspartate. ATP + L-Aspartate <=> ADP + 4-Phospho-L-aspartate (R00480, EC 2.7.2.4). Catalysed by aspartate kinase: FH779_00580; bifunctional aspartokinase / homoserine dehydrogenase 1: thrA (FH779_16420).
Step 2: 4-Phospho-L-aspartate => L-Aspartate 4-semialdehyde. L-Aspartate 4-semialdehyde + Orthophosphate + NADP+ <=> 4-Phospho-L-aspartate + NADPH + H+ (R02291, EC 1.2.1.11). Catalysed by aspartate-semialdehyde dehydrogenase: FH779_16800.
Step 3: L-Aspartate 4-semialdehyde => (2S,4S)-4-Hydroxy-2,3,4,5-tetrahydrodipicolinate. L-Aspartate 4-semialdehyde + Pyruvate <=> (2S,4S)-4-Hydroxy-2,3,4,5-tetrahydrodipicolinate + H2O (R10147, EC 4.3.3.7). Catalysed by 4-hydroxy-tetrahydrodipicolinate synthase: FH779_08990.
Step 4: (2S,4S)-4-Hydroxy-2,3,4,5-tetrahydrodipicolinate => 2,3,4,5-Tetrahydrodipicolinate. 2,3,4,5-Tetrahydrodipicolinate + NAD+ + H2O <=> (2S,4S)-4-Hydroxy-2,3,4,5-tetrahydrodipicolinate + NADH + H+ (R04198, EC 1.17.1.8). Catalysed by 4-hydroxy-tetrahydrodipicolinate reductase: dapB (FH779_09330). Alternatively: 2,3,4,5-Tetrahydrodipicolinate + NADP+ + H2O <=> (2S,4S)-4-Hydroxy-2,3,4,5-tetrahydrodipicolinate + NADPH + H+ (R04199, EC 1.17.1.8). Catalysed by 4-hydroxy-tetrahydrodipicolinate reductase: dapB.
Step 5: 2,3,4,5-Tetrahydrodipicolinate <=> LL-2,6-Diaminoheptanedioate. LL-2,6-Diaminoheptanedioate + 2-Oxoglutarate <=> 2,3,4,5-Tetrahydrodipicolinate + L-Glutamate + H2O (R07613, EC 2.6.1.83). Catalysed by LL-diaminopimelate aminotransferase: FH779_00730.
Step 6: LL-2,6-Diaminoheptanedioate <=> meso-2,6-Diaminoheptanedioate (R02735, EC 5.1.1.7). Catalysed by diaminopimelate epimerase: FH779_01650.
Step 7: meso-2,6-Diaminoheptanedioate => L-Lysine. meso-2,6-Diaminoheptanedioate <=> L-Lysine + CO2 (R00451, EC 4.1.1.20). Catalysed by diaminopimelate decarboxylase: lysA (FH779_03250).

[Reaction sequence 2 (genes listed for only part of it)]
Step 1: L-Aspartate => 4-Phospho-L-aspartate. Reaction R00480 (FH779_00580, thrA), as in step 1 of reaction sequence 1.
Step 2: 4-Phospho-L-aspartate => L-Aspartate 4-semialdehyde. Reaction R02291 (FH779_16800), as in step 2 of reaction sequence 1.
Step 3: L-Aspartate 4-semialdehyde => (2S,4S)-4-Hydroxy-2,3,4,5-tetrahydrodipicolinate. Reaction R10147 (FH779_08990), as in step 3 of reaction sequence 1.
Step 4: (2S,4S)-4-Hydroxy-2,3,4,5-tetrahydrodipicolinate => 2,3,4,5-Tetrahydrodipicolinate. Reaction R04198 (dapB), as in step 4 of reaction sequence 1. Alternatively: Reaction R04199 (dapB), as in step 4 of reaction sequence 1.
Step 5: 2,3,4,5-Tetrahydrodipicolinate => N-Succinyl-2-L-amino-6-oxoheptanedioate. Succinyl-CoA + 2,3,4,5-Tetrahydrodipicolinate + H2O <=> CoA + N-Succinyl-2-L-amino-6-oxoheptanedioate (R04365, EC 2.3.1.117). Catalysed by 2,3,4,5-tetrahydropyridine-2,6-dicarboxylate N-succinyltransferase: FH779_04775.
Step 6: N-Succinyl-2-L-amino-6-oxoheptanedioate <=> N-Succinyl-LL-2,6-diaminoheptanedioate. N-Succinyl-LL-2,6-diaminoheptanedioate + 2-Oxoglutarate <=> N-Succinyl-2-L-amino-6-oxoheptanedioate + L-Glutamate (R04475, EC 2.6.1.17). Catalysed by acetylornithine/N-succinyldiaminopimelate aminotransferase: FH779_02665, FH779_08465.
Step 7: N-Succinyl-LL-2,6-diaminoheptanedioate => LL-2,6-Diaminoheptanedioate. Reaction R02734. No gene is listed for this step.
Step 8: LL-2,6-Diaminoheptanedioate <=> meso-2,6-Diaminoheptanedioate. Reaction R02735 (FH779_01650), as in step 6 of reaction sequence 1.
Step 9: meso-2,6-Diaminoheptanedioate => L-Lysine. Reaction R00451 (lysA), as in step 7 of reaction sequence 1.

[Further reactions]
meso-2,6-Diaminoheptanedioate => UDP-N-acetylmuramoyl-L-alanyl-gamma-D-glutamyl-meso-2,6-diaminopimelate. ATP + UDP-N-acetylmuramoyl-L-alanyl-D-glutamate + meso-2,6-Diaminoheptanedioate <=> ADP + Orthophosphate + UDP-N-acetylmuramoyl-L-alanyl-gamma-D-glutamyl-meso-2,6-diaminopimelate (R02788, EC 6.3.2.13). Catalysed by UDP-N-acetylmuramoyl-L-alanyl-D-glutamate--2,6-diaminopimelate ligase: FH779_14050.
UDP-N-acetylmuramoyl-L-alanyl-gamma-D-glutamyl-meso-2,6-diaminopimelate => UDP-N-acetylmuramoyl-L-alanyl-D-glutamyl-6-carboxy-L-lysyl-D-alanyl-D-alanine. ATP + UDP-N-acetylmuramoyl-L-alanyl-gamma-D-glutamyl-meso-2,6-diaminopimelate + D-Alanyl-D-alanine <=> ADP + Orthophosphate + UDP-N-acetylmuramoyl-L-alanyl-D-glutamyl-6-carboxy-L-lysyl-D-alanyl-D-alanine (R04617, EC 6.3.2.10). Catalysed by Alr-MurF fusion protein: FH779_17035; UDP-N-acetylmuramoyl-tripeptide--D-alanyl-D-alanine ligase: FH779_10070.
L-Homoserine <=> L-Aspartate 4-semialdehyde. L-Homoserine + NAD+ <=> L-Aspartate 4-semialdehyde + NADH + H+ (R01773, EC 1.1.1.3). Catalysed by homoserine dehydrogenase: FH779_08510; bifunctional aspartokinase / homoserine dehydrogenase 1: thrA.
L-Homoserine <=> L-Aspartate 4-semialdehyde. L-Homoserine + NADP+ <=> L-Aspartate 4-semialdehyde + NADPH + H+ (R01775, EC 1.1.1.3). Catalysed by homoserine dehydrogenase: FH779_08510; bifunctional aspartokinase / homoserine dehydrogenase 1: thrA.

[Compounds on the reference map, across all species]
Acetyl-CoA; 2-Oxoglutarate; L-Lysine; L-Aspartate; L-Homoserine; 2-Oxoadipate; L-Aspartate 4-semialdehyde; N6-(L-1,3-Dicarboxypropyl)-L-lysine; LL-2,6-Diaminoheptanedioate; meso-2,6-Diaminoheptanedioate; L-2-Aminoadipate; (R)-2-Hydroxybutane-1,2,4-tricarboxylate; 4-Phospho-L-aspartate; L-2-Amino-6-oxoheptanedioate; 2,3,4,5-Tetrahydrodipicolinate; (Z)-But-1-ene-1,2,4-tricarboxylate; L-2-Aminoadipate 6-semialdehyde; N6-Acetyl-LL-2,6-diaminoheptanedioate; N-Succinyl-LL-2,6-diaminoheptanedioate; N-Succinyl-2-L-amino-6-oxoheptanedioate; UDP-N-acetylmuramoyl-L-alanyl-gamma-D-glutamyl-meso-2,6-diaminopimelate; UDP-N-acetylmuramoyl-L-alanyl-D-glutamyl-6-carboxy-L-lysyl-D-alanyl-D-alanine; alpha-Aminoadipoyl-S-acyl enzyme; N-Acetyl-L-2-amino-6-oxopimelate; L-2-Aminoadipate adenylate; Homoisocitrate; L-Pyrrolysine; LysW-gamma-L-alpha-aminoadipate; LysW-gamma-L-alpha-aminoadipyl 6-phosphate; LysW-gamma-L-alpha-aminoadipate 6-semialdehyde; LysW-gamma-L-lysine; (2S,4S)-4-Hydroxy-2,3,4,5-tetrahydrodipicolinate; (2R,3R)-3-Methylornithine; (2R,3R)-3-Methylornithinyl-N6-lysine; (2R,3R)-3-Methylglutamyl-5-semialdehyde-N6-lysine

This pathway is Lysine biosynthesis - Empedobacter falsenii.
KEGG pathway efal00300
Class: Metabolism > Amino acid metabolism

[Modules complete in this genome]
Lysine biosynthesis, DAP aminotransferase pathway, aspartate => lysine (M00527)

[Related pathways]
Glycolysis / Gluconeogenesis; Citrate cycle (TCA cycle); Alanine, aspartate and glutamate metabolism; Glycine, serine and threonine metabolism; Lysine degradation; Peptidoglycan biosynthesis; Pyruvate metabolism
